EMBL GEMs Acidocella facilis ATCC 35904: Glycolysis / Gluconeogenesis
Organism: Acidocella facilis ATCC 35904
20 reactions and 22 genes.
The model file names no subsystems; reactions are grouped by the subsystem or pathway that their identifiers have in BiGG, VMH, KEGG or MetaCyc, so a group may be only a fragment of its pathway.

reaction | equation | compartment | EC | gene rule | PMID
Alcohol dehydrogenase (ethanol, NADP) | Ethanol + NADP+ <=> Acetaldehyde + H+ + NADPH | cytosol | 1.1.1.1, 1.1.1.184, 1.1.1.2 | WP_026438703.1 | -
Enolase | D-Glycerate 2-phosphate <=> H2O + Phosphoenolpyruvate | cytosol | 4.2.1.11 | WP_026439457.1 | -
Pyruvate kinase | ADP + H+ + Phosphoenolpyruvate => ATP + Pyruvate | cytosol | 2.7.1.40 | WP_026439063.1 or WP_026439701.1 | -
Pyruvate-ferredoxin oxidoreductase | CoA + Pyruvate + 2 Oxidized ferredoxin => Acetyl-CoA + CO2 + H+ + 2 Reduced ferredoxin | cytosol | 1.2.7.1, 1.2.7.11 | - | -
Fructose-bisphosphate aldolase | D-Fructose 1,6-bisphosphate <=> Dihydroxyacetone phosphate + Glyceraldehyde 3-phosphate | cytosol | 4.1.2.13 | WP_008493470.1 | -
Triose-phosphate isomerase | Dihydroxyacetone phosphate <=> Glyceraldehyde 3-phosphate | cytosol | 5.3.1.1 | WP_026439638.1 or WP_035180181.1 | -
Glyceraldehyde-3-phosphate dehydrogenase | Glyceraldehyde 3-phosphate + NAD+ + Phosphate <=> 3-Phospho-D-glyceroyl phosphate + H+ + NADH | cytosol | 1.2.1.59 | WP_008492199.1 | -
Phosphoglycerate kinase | 3-Phospho-D-glycerate + ATP <=> 3-Phospho-D-glyceroyl phosphate + ADP | cytosol | 2.7.2.3 | WP_035180181.1 | -
Fructose-bisphosphatase | D-Fructose 1,6-bisphosphate + H2O => D-Fructose 6-phosphate + Phosphate | cytosol | 3.1.3.11 | WP_026439137.1 or WP_026439520.1 | -
Glucose 6 phosphate isomerase | Beta D glucose 6 phosphate <=> D-Fructose 6-phosphate | cytosol | 5.3.1.9 | WP_026439030.1 | -
Glucose-6-phosphate isomerase | D-Glucose 6-phosphate <=> D-Fructose 6-phosphate | cytosol | 5.3.1.9 | WP_026439030.1 | -
Glycine-cleavage complex | NAD+ + Dihydrolipolprotein => H+ + NADH + Lipoylprotein | cytosol | 1.8.1.4 | - | -
Hexokinase (D-glucose:ATP) | ATP + D-Glucose => ADP + D-Glucose 6-phosphate + H+ | cytosol | 2.7.1.2 | WP_026439547.1 or WP_026440197.1 or WP_035179518.1 | -
PEPCK re | GTP + Oxaloacetate => CO2 + GDP + Phosphoenolpyruvate | cytosol | 4.1.1.32 | WP_026440741.1 | -
Phosphoglycerate mutase | D-Glycerate 2-phosphate <=> 3-Phospho-D-glycerate | cytosol | 5.4.2.12 | WP_026439461.1 or WP_026440034.1 or WP_026440332.1 | -
1,4-alpha-glucan branching enzyme (glycogen -> bglycogen) | Glycogen => Branching glycogen | cytosol | 2.4.1.18 | WP_035179618.1 | -
Glycogen debranching enzyme (bglycogen -> glycogen) | Branching glycogen => Glycogen | cytosol | 2.4.1.18 | WP_026439592.1 | -
Glycogen phosphorylase | Glycogen + Phosphate => D-Glucose 1-phosphate | cytosol | - | - | -
Glucose-1-phosphate adenylyltransferase | ATP + D-Glucose 1-phosphate + H+ => ADPglucose + Diphosphate | cytosol | 2.7.7.27 | WP_026439180.1 | -
Glycogen synthase (ADPGlc) | ADPglucose => ADP + Glycogen + H+ | cytosol | 2.4.1.21 | WP_035179273.1 | -

Genes: WP_026438703.1, WP_026439457.1, WP_008493470.1, WP_026439137.1, WP_026439520.1, WP_026439030.1, WP_008492199.1, WP_035179618.1, WP_035179273.1, WP_026439592.1, WP_026439180.1, WP_026439547.1, WP_026440197.1, WP_035179518.1, WP_026440741.1, WP_035180181.1, WP_026439461.1, WP_026440034.1, WP_026440332.1, WP_026439063.1, WP_026439701.1, WP_026439638.1